# Peroxisome - Claveliimonas bilis
KEGG pathway cbil04146
Organism: Claveliimonas bilis (Prokaryotes > Bacteria > Clostridia > Claveliimonas)
The steps and any description are KEGG's general ones. This genome's genes are matched to them by orthology.
Class: Cellular Processes > Transport and catabolism

## Genes
* EUBC25_05900: long-chain-fatty-acid--CoA ligase [K01897; EC 6.2.1.3]
* EUBC25_26130: isocitrate dehydrogenase [K00031; EC 1.1.1.42]
